EMBL GEMs Nitrospina gracilis 3 211: Transport, extracellular
Organism: Nitrospina gracilis 3 211
30 reactions and 16 genes.
The model file names no subsystems; reactions are grouped by the subsystem or pathway that their identifiers have in BiGG, VMH, KEGG or MetaCyc, so a group may be only a fragment of its pathway.

- 4-Aminobutanoate [extracellular space] + H+ [extracellular space] <-> 4-Aminobutanoate [cytosol] + H+ [cytosol]. 4 aminobutyrate reversible transport in via proton symport, no gene assigned.
- Acetaldehyde [extracellular space] <-> Acetaldehyde [cytosol]. Acetaldehyde reversible transport, spontaneous (no gene).
- 2-Oxoglutarate [extracellular space] + H+ [extracellular space] <-> 2-Oxoglutarate [cytosol] + H+ [cytosol]. 2 oxoglutarate reversible transport via symport, encoded by WP_005009092.1.
- L-Alanine [extracellular space] + H+ [extracellular space] <-> L-Alanine [cytosol] + H+ [cytosol]. L alanine reversible transport via proton symport, encoded by WP_042251911.1.
- L-Alanine [extracellular space] + Sodium [extracellular space] -> L-Alanine [cytosol] + Sodium [cytosol]. Alanine-Sodium symporter, encoded by WP_042251911.1.
- L-Arginine [extracellular space] <-> L-Arginine [cytosol]. ARGtiDF, no gene assigned.
- Benzoate [extracellular space] <-> Benzoate [cytosol]. Benzoate transport (diffusion), spontaneous (no gene).
- CO2 [extracellular space] <-> CO2 [cytosol]. CO2 transporter via diffusion, spontaneous (no gene).
- Deoxyadenosine [extracellular space] + H+ [extracellular space] -> Deoxyadenosine [cytosol] + H+ [cytosol]. Deoxyadenosine transport in via proton symport, encoded by WP_042251400.1.
- ATP [cytosol] + H2O [cytosol] + Meso-2,6-Diaminoheptanedioate [extracellular space] -> Meso-2,6-Diaminoheptanedioate [cytosol] + ADP [cytosol] + H+ [cytosol] + Phosphate [cytosol]. M-diaminopimelic acid ABC transport, no gene assigned.
- Deoxyuridine [extracellular space] + H+ [extracellular space] -> Deoxyuridine [cytosol] + H+ [cytosol]. Deoxyuridine transport in via proton symport, encoded by WP_042251400.1.
- Glycine [extracellular space] + H+ [extracellular space] <-> Glycine [cytosol] + H+ [cytosol]. Glycine reversible transport via proton symport, encoded by WP_042251911.1.
- Reduced glutathione [extracellular space] -> Reduced glutathione [cytosol]. Glutathione transport, no gene assigned.
- Guanine [extracellular space] + H+ [extracellular space] -> Guanine [cytosol] + H+ [cytosol]. Guanine reversible transport via proton symport, encoded by WP_005009163.1.
- H2O [extracellular space] <-> H2O [cytosol]. H2O transport via diffusion, spontaneous (no gene).
- Hydrogen sulfide [extracellular space] <-> Hydrogen sulfide [cytosol]. H2St, spontaneous (no gene).
- H+ [extracellular space] + Hypoxanthine [extracellular space] -> H+ [cytosol] + Hypoxanthine [cytosol]. Hypoxanthine reversible transport via proton symport, encoded by WP_005009163.1.
- H+ [extracellular space] + Potassium [extracellular space] -> H+ [cytosol] + Potassium [cytosol]. Potassium reversible transport  via proton symport, encoded by WP_005011331.1.
- Nicotinate [extracellular space] -> Nicotinate [cytosol]. Nicotinic acid transport, no gene assigned.
- Sodium [cytosol] + H+ [extracellular space] -> H+ [cytosol] + Sodium [extracellular space]. Sodium proton antiporter  HNA is 11, encoded by WP_005006397.1 or WP_005006398.1 or WP_005006400.1 or WP_005006401.1 or WP_005006404.1.
- Ammonium [extracellular space] <-> Ammonium [cytosol]. Ammonia reversible transport, encoded by WP_005011460.1 (can also be spontaneous).
- O2 [extracellular space] <-> O2 [cytosol]. O2 transport  diffusion, spontaneous (no gene).
- H+ [extracellular space] + Phosphate [extracellular space] <-> H+ [cytosol] + Phosphate [cytosol]. Phosphate reversible transport via symport, encoded by WP_042252231.1.
- Sodium [extracellular space] + (R)-Pantothenate [extracellular space] <-> Sodium [cytosol] + (R)-Pantothenate [cytosol]. Pantothenate sodium symporter, encoded by WP_005006072.1.
- H+ [extracellular space] + L-Proline [extracellular space] <-> H+ [cytosol] + L-Proline [cytosol]. L proline reversible transport via proton symport, encoded by WP_005006072.1.
- Sodium [extracellular space] + L-Proline [extracellular space] -> Sodium [cytosol] + L-Proline [cytosol]. Na+/Proline-L symporter, encoded by WP_005007642.1.
- 2 Sodium [extracellular space] + Sulfate [extracellular space] -> 2 Sodium [cytosol] + Sulfate [cytosol]. SO4t4 2, encoded by WP_005011492.1.
- Spermidine [cytosol] + H+ [extracellular space] -> H+ [cytosol] + Spermidine [extracellular space]. Spermidine transport out via proton antiport, encoded by WP_005008482.1.
- H+ [extracellular space] + Succinate [extracellular space] <-> H+ [cytosol] + Succinate [cytosol]. Succinate transport via proton symport, encoded by WP_005009092.1.
- H+ [extracellular space] + Uridine [extracellular space] -> H+ [cytosol] + Uridine [cytosol]. Uridine transport in via proton symport, encoded by WP_042251400.1.

Genes: WP_005009092.1, WP_042251911.1, WP_042251400.1, WP_005009163.1, WP_005011331.1, WP_005006397.1, WP_005006398.1, WP_005006400.1, WP_005006401.1, WP_005006404.1, WP_005011460.1, WP_042252231.1, WP_005006072.1, WP_005007642.1, WP_005011492.1, WP_005008482.1